Organism: Thiorhodococcus drewsii AZ1. Proteins placed by automatic annotation (unreviewed entries).

Member: D-glycero-beta-D-manno-heptose-7-phosphate kinase (EC 2.7.1.167); D-glycero-beta-D-manno-heptose 1-phosphate adenylyltransferase (EC 2.7.7.70). Genes: hldE (ThidrDRAFT_3875, G2E6E2)
  D-glycero-beta-D-manno-heptose 7-phosphate + ATP = D-glycero-beta-D-manno-heptose 1,7-bisphosphate + ADP + H(+) [RHEA:27473]
  D-glycero-beta-D-manno-heptose 1-phosphate + ATP + H(+) = ADP-D-glycero-beta-D-manno-heptose + diphosphate [RHEA:27465]
Member: lipid IVA 3-deoxy-D-manno-octulosonic acid transferase (EC 2.4.99.12). Genes: ThidrDRAFT_3873 (G2E6E0)
  lipid IVA (E. coli) + CMP-3-deoxy-beta-D-manno-octulosonate = alpha-Kdo-(2->6)-lipid IVA (E. coli) + CMP + H(+) [RHEA:28066]

Pathway: LPS core biosynthesis (bacterial outer membrane biogenesis) in Thiorhodococcus drewsii AZ1.
